Cellular respiration > oxidative phosphorylation > ATP synthase complex > membrane MF0 subcomplex > subunit d
Oryza alta, MapMan bin assignment (PLAZA 5.0)

Identifier: 2.4.6.1.4
Parent bin: Cellular respiration > oxidative phosphorylation > ATP synthase complex > membrane MF0 subcomplex

Genes assigned to this bin (2):
- GWHGAZTO095631
- GWHGAZTO048996
